MapMan bin: Chromatin organisation > nucleosome remodeling > SWR1 chromatin remodeling complex > SWR1/NuA4-complexes shared module > component YAF9
Species: Lotus japonicus
Database: MapMan bin assignment (PLAZA 5.0)
Identifier: 12.4.4.7.2
Parent bin: Chromatin organisation > nucleosome remodeling > SWR1 chromatin remodeling complex > SWR1/NuA4-complexes shared module

Genes assigned to this bin (2):
- Lj2g0002663
- Lj3g0003371
